A KEGG organism pathway
Organism: Butyricimonas faecalis (Prokaryotes > Bacteria > Bacteroidota > Butyricimonas)
Projected from a reference pathway through KEGG orthologs, so not all of it need apply to this organism.

Reaction sequence 1
1. D-Fructose 6-phosphate <=> D-Mannose 6-phosphate. D-Mannose 6-phosphate <=> D-Fructose 6-phosphate (R00772, EC 5.3.1.8). Catalysed by mannose-6-phosphate isomerase: D8S85_18200.
2. D-Mannose 6-phosphate <=> D-Mannose 1-phosphate (R01818, EC 5.4.2.8). Catalysed by phosphomannomutase: glmM (D8S85_05710).
3. D-Mannose 1-phosphate <=> GDP-mannose. GTP + D-Mannose 1-phosphate <=> Diphosphate + GDP-mannose (R00885, EC 2.7.7.13). Catalysed by mannose-1-phosphate guanylyltransferase: D8S85_16905.

Reaction sequence 2
1. UDP-glucose => UDP-glucuronate. UDP-glucose + H2O + 2 NAD+ <=> UDP-glucuronate + 2 NADH + 2 H+ (R00286, EC 1.1.1.22). Catalysed by UDPglucose 6-dehydrogenase: D8S85_13710, D8S85_19770.
2. UDP-glucuronate <=> UDP-D-galacturonate (R01385, EC 5.1.3.6). Catalysed by UDP-glucuronate 4-epimerase: D8S85_10365, D8S85_20040.

Reaction sequence 3 (genes listed for only part of it)
1. D-Fructose 6-phosphate => D-Glucosamine 6-phosphate. L-Glutamine + D-Fructose 6-phosphate <=> L-Glutamate + D-Glucosamine 6-phosphate (R00768, EC 2.6.1.16). Catalysed by glutamine---fructose-6-phosphate transaminase (isomerizing): glmS (D8S85_18075).
2. D-Glucosamine 6-phosphate <=> alpha-D-Glucosamine 1-phosphate. Reaction R02060. No gene is listed for this step.
3. alpha-D-Glucosamine 1-phosphate => N-Acetyl-alpha-D-glucosamine 1-phosphate. Reaction R05332. No gene is listed for this step.
4. N-Acetyl-alpha-D-glucosamine 1-phosphate => UDP-N-acetyl-alpha-D-glucosamine. Reaction R00416. No gene is listed for this step.
5. UDP-N-acetyl-alpha-D-glucosamine => UDP-N-acetyl-3-(1-carboxyvinyl)-D-glucosamine. Phosphoenolpyruvate + UDP-N-acetyl-alpha-D-glucosamine <=> UDP-N-acetyl-3-(1-carboxyvinyl)-D-glucosamine + Orthophosphate (R00660, EC 2.5.1.7). Catalysed by UDP-N-acetylglucosamine 1-carboxyvinyltransferase: murA (D8S85_17905).
6. UDP-N-acetyl-3-(1-carboxyvinyl)-D-glucosamine => UDP-N-acetylmuramate. UDP-N-acetylmuramate + NAD+ <=> UDP-N-acetyl-3-(1-carboxyvinyl)-D-glucosamine + NADH + H+ (R03191, EC 1.3.1.98). Catalysed by UDP-N-acetylmuramate dehydrogenase: D8S85_18295. Alternatively: UDP-N-acetylmuramate + NADP+ <=> UDP-N-acetyl-3-(1-carboxyvinyl)-D-glucosamine + NADPH + H+ (R03192, EC 1.3.1.98). Catalysed by UDP-N-acetylmuramate dehydrogenase: D8S85_18295.

Reaction sequence 4 (genes listed for only part of it)
1. alpha-D-Glucose => alpha-D-Glucose 6-phosphate. ATP + alpha-D-Glucose <=> ADP + alpha-D-Glucose 6-phosphate (R01786, EC 2.7.1.2). Catalysed by glucokinase: D8S85_06890, D8S85_08655.
2. alpha-D-Glucose 6-phosphate <=> D-Glucose 1-phosphate. D-Glucose 1-phosphate <=> alpha-D-Glucose 6-phosphate (R00959, EC 5.4.2.2). Catalysed by phosphoglucomutase: D8S85_09840.
3. D-Glucose 1-phosphate <=> UDP-glucose. Reaction R00289. No gene is listed for this step.

Reaction sequence 5 (genes listed for only part of it)
1. 1,6-Anhydro-N-acetyl-beta-muramate => N-Acetylmuramic acid 6-phosphate. Reaction R12755. No gene is listed for this step.
2. N-Acetylmuramic acid 6-phosphate => N-Acetylmuramate. Reaction R11785. No gene is listed for this step.
3. N-Acetylmuramate => N-Acetylmuramic acid alpha-1-phosphate. N-Acetylmuramate + ATP <=> N-Acetylmuramic acid alpha-1-phosphate + ADP (R11024, EC 2.7.1.221). Catalysed by N-acetylmuramate 1-kinase: D8S85_18320.
4. N-Acetylmuramic acid alpha-1-phosphate => UDP-N-acetylmuramate. N-Acetylmuramic acid alpha-1-phosphate + UTP <=> UDP-N-acetylmuramate + Diphosphate (R11025, EC 2.7.7.99). Catalysed by N-acetyl-alpha-D-muramate 1-phosphate uridylyltransferase: D8S85_03020.

Further reactions
UDP-glucuronate => UDP-D-xylose. UDP-glucuronate <=> UDP-D-xylose + CO2 (R01384, EC 4.1.1.35). Catalysed by UDP-glucuronate decarboxylase: D8S85_07650.
alpha-D-Galactose => alpha-D-Galactose 1-phosphate. ATP + alpha-D-Galactose <=> ADP + alpha-D-Galactose 1-phosphate (R01092, EC 2.7.1.6). Catalysed by galactokinase: D8S85_09250.
UDP-glucose <=> UDP-alpha-D-galactose (R00291, EC 5.1.3.2). Catalysed by UDP-glucose 4-epimerase: galE (D8S85_18070).
D-Glucosamine 6-phosphate => D-Fructose 6-phosphate. D-Glucosamine 6-phosphate + H2O <=> D-Fructose 6-phosphate + Ammonia (R00765, EC 3.5.99.6). Catalysed by glucosamine-6-phosphate deaminase: nagB (D8S85_17950).
UDP-N-acetyl-alpha-D-glucosamine <=> UDP-N-acetyl-D-mannosamine (R00420, EC 5.1.3.14). Catalysed by UDP-N-acetylglucosamine 2-epimerase (non-hydrolysing): D8S85_03800, D8S85_16555.
N-Acetyl-D-glucosamine => N-Acetyl-alpha-D-glucosamine 1-phosphate. N-Acetyl-D-glucosamine + ATP <=> N-Acetyl-alpha-D-glucosamine 1-phosphate + ADP (R08968, EC 2.7.1.162, 2.7.1.-). Catalysed by N-acetylmuramate 1-kinase: D8S85_18320.
Chitobiose => N-Acetyl-D-glucosamine. Chitobiose + H2O <=> 2 N-Acetyl-D-glucosamine (R00022, EC 3.2.1.52). Catalysed by beta-N-acetylhexosaminidase: D8S85_18245; hexosaminidase: D8S85_01205.
alpha-D-Glucose 6-phosphate <=> beta-D-Fructose 6-phosphate (R02740, EC 5.3.1.9). Catalysed by glucose-6-phosphate isomerase: D8S85_01380.
alpha-D-Glucose 6-phosphate <=> D-Fructose 6-phosphate (R13199, EC 5.3.1.9). Catalysed by glucose-6-phosphate isomerase: D8S85_01380.
D-Glucose 1-phosphate => dTDP-glucose. dTTP + D-Glucose 1-phosphate <=> Diphosphate + dTDP-glucose (R02328, EC 2.7.7.24). Catalysed by glucose-1-phosphate thymidylyltransferase: rfbA (D8S85_07680).
D-Fructose => D-Fructose 6-phosphate. ATP + D-Fructose <=> ADP + D-Fructose 6-phosphate (R00760, EC 2.7.1.4). Catalysed by fructokinase: D8S85_19845.

This pathway is Amino sugar and nucleotide sugar metabolism - Butyricimonas faecalis.
KEGG pathway buy00520
Class: Metabolism > Glycan biosynthesis and metabolism

Modules complete in this genome
UDP-GlcA/GalA biosynthesis, UDP-Glc => UDP-GlcA => UDP-GalA (M00999)
GDP-Man biosynthesis, Fru-6P => GDP-Man (M01000)
